Sphingolipid metabolism

Organism: Nicotiana attenuata
Source: Plant Reactome R-NAT-1119325; GO: sphingolipid metabolic process (GO:0006665)

Inferred computationally, by protein orthology, from the curated rice pathway; names of forms and residue numbers follow that pathway's proteins.

Part of: Fatty acid and lipid metabolism

Steps, following the curated links (steps without a link are placed after those that make their inputs):

Reaction 1: Formation of 3-ketosphinganine
L-Ser [cytosol] + PALM-CoA [cytosol] → 3-ketosphinganine [endoplasmic reticulum membrane] + CO2 [cytosol] + CoA-SH [cytosol]
Enzyme or catalyst: SPT [endoplasmic reticulum membrane], serine C-palmitoyltransferase activity (EC 2.3.1.50)
Where:
  L-Ser = L-serine zwitterion
  PALM-CoA = palmitoyl-CoA(4-)
  3-ketosphinganine = 3-dehydrosphinganine
  CoA-SH = coenzyme A(4-)
  SPT = any of LCB2A, Homologues of SPT
  Homologues of SPT = any of LCB1_1, LCB1_0

Reaction 2: Formation of sphinganine
3-ketosphinganine [endoplasmic reticulum membrane] + NADPH [cytosol] → SPA [endoplasmic reticulum membrane] + NADP+ [cytosol]
Enzyme or catalyst: TSC10A [endoplasmic reticulum membrane], 3-dehydrosphinganine reductase activity (EC 1.1.1.102)
Where:
  SPA = sphinganine

Reaction 3: Formation of SPAP
SPA [endoplasmic reticulum membrane] + ATP [cytosol] → ADP [cytosol] + SPAP [cytosol]
Enzyme or catalyst: Homologues of SphK [cytosol], sphingosine kinase activity (EC 2.7.1.91)
Where:
  SPAP = sphinganine 1-phosphate(1-)
  Homologues of SphK = any of LOC109244800, SPHK1_0
Next: step 4

Reaction 4: Formation of phosphoethanolamine
SPAP → HXAL + PETA
Takes place in: cytosol
Enzyme or catalyst: DPL1 [endoplasmic reticulum membrane], sphinganine-1-phosphate aldolase activity (EC 4.1.2.27)
Where:
  HXAL = hexadecanal
  PETA = O-phosphoethanolamine

Reaction 5: Formation of dihydroceramide
SPA [endoplasmic reticulum membrane] + LCFA-CoA [cytosol] → DHCE [endoplasmic reticulum membrane] + CoA-SH [cytosol]
Enzyme or catalyst: Homologues of SAT [endoplasmic reticulum membrane], sphingosine N-acyltransferase activity (EC 2.3.1.24)
Where:
  LCFA-CoA = long-chain fatty acyl-CoA
  DHCE = dihydroceramide
  Homologues of SAT = any of LAG2_1, LAG2_0
Next: step 8, step 7, step 6

Reaction 6: Formation of ceramide 1-phosphate
CERA [endoplasmic reticulum membrane] + ATP [cytosol] → ADP [cytosol] + C1P [endoplasmic reticulum membrane]
Enzyme or catalyst: CERK [cytosol], ceramide kinase activity (EC 2.7.1.138)
Where:
  CERA = N-acylsphingoid
  C1P = N-acylsphingosine 1-phosphate

Reaction 7: Formation of phytoceramide
O2 [cytosol] + DHCE [endoplasmic reticulum membrane] + NADPH [cytosol] → phytoceramide [endoplasmic reticulum membrane] + H2O + NADP+ [cytosol]
Enzyme or catalyst: FAH [endoplasmic reticulum membrane], fatty acid 2-hydroxylase activity
Where:
  FAH = any of SBH1_0, Homologues of FAH
  Homologues of FAH = any of SBH1_2, SBH1_1

Reaction 8: Formation of CERA
DHCE [endoplasmic reticulum membrane] + O2 [cytosol] + NADPH [cytosol] → CERA [endoplasmic reticulum membrane] + H2O + NADP+ [cytosol]
Enzyme or catalyst: Homologues of DES [endoplasmic reticulum membrane], sphingolipid delta-4 desaturase activity (EC 1.14.19.17)
Where:
  Homologues of DES = any of LOC109212085, LOC109230914

Members (15): CERK, DPL1, LAG2_0, LAG2_1, LCB1_0, LCB1_1, LCB2A, LOC109212085, LOC109230914, LOC109244800, SBH1_0, SBH1_1, SBH1_2, SPHK1_0, TSC10A